Regulon: Carubv10013621m.g targets
Species: Capsella rubella
Database: PlantRegMap
Method: promoter motif matches that lie in conserved elements or pass the FunTFBS conservation filter

Targets with a functional binding site (FunTFBS) (375):
Carubv10000054m.g, Carubv10000184m.g, Carubv10000313m.g, Carubv10000426m.g, Carubv10000591m.g, Carubv10000612m.g, Carubv10000631m.g, Carubv10000671m.g, Carubv10000685m.g, Carubv10000698m.g, Carubv10000735m.g, Carubv10000817m.g, Carubv10000875m.g, Carubv10000892m.g, Carubv10000968m.g, Carubv10001195m.g, Carubv10001198m.g, Carubv10001297m.g, Carubv10001336m.g, Carubv10001437m.g, Carubv10001469m.g, Carubv10001550m.g, Carubv10001578m.g, Carubv10001679m.g, Carubv10001681m.g,
Carubv10001701m.g, Carubv10001707m.g, Carubv10001723m.g, Carubv10001794m.g, Carubv10001819m.g, Carubv10001865m.g, Carubv10001876m.g, Carubv10002023m.g, Carubv10002140m.g, Carubv10002166m.g, Carubv10002217m.g, Carubv10002289m.g, Carubv10002362m.g, Carubv10002375m.g, Carubv10002771m.g, Carubv10002945m.g, Carubv10003016m.g, Carubv10003138m.g, Carubv10003280m.g, Carubv10003391m.g, Carubv10003437m.g, Carubv10003999m.g, Carubv10004092m.g, Carubv10004140m.g, Carubv10004230m.g,
Carubv10004419m.g, Carubv10004477m.g, Carubv10004481m.g, Carubv10004523m.g, Carubv10004542m.g, Carubv10004548m.g, Carubv10004561m.g, Carubv10004588m.g, Carubv10004613m.g, Carubv10004693m.g, Carubv10004840m.g, Carubv10004914m.g, Carubv10004921m.g, Carubv10004947m.g, Carubv10005103m.g, Carubv10005109m.g, Carubv10005227m.g, Carubv10005360m.g, Carubv10005376m.g, Carubv10005460m.g, Carubv10005474m.g, Carubv10005546m.g, Carubv10005591m.g, Carubv10005631m.g, Carubv10005669m.g,
Carubv10005901m.g, Carubv10005904m.g, Carubv10005961m.g, Carubv10005975m.g, Carubv10006369m.g, Carubv10006702m.g, Carubv10006765m.g, Carubv10006827m.g, Carubv10006858m.g, Carubv10007046m.g, Carubv10007341m.g, Carubv10007523m.g, Carubv10007623m.g, Carubv10007636m.g, Carubv10007775m.g, Carubv10007810m.g, Carubv10008177m.g, Carubv10008345m.g, Carubv10008363m.g, Carubv10008376m.g, Carubv10008479m.g, Carubv10008624m.g, Carubv10008628m.g, Carubv10008666m.g, Carubv10008700m.g,
Carubv10008738m.g, Carubv10008884m.g, Carubv10008915m.g, Carubv10008948m.g, Carubv10008971m.g, Carubv10009038m.g, Carubv10009209m.g, Carubv10009346m.g, Carubv10009359m.g, Carubv10009365m.g, Carubv10009378m.g, Carubv10009381m.g, Carubv10009382m.g, Carubv10009431m.g, Carubv10009517m.g, Carubv10009536m.g, Carubv10009671m.g, Carubv10009676m.g, Carubv10009704m.g, Carubv10009757m.g, Carubv10009817m.g, Carubv10009891m.g, Carubv10009894m.g, Carubv10010001m.g, Carubv10010027m.g,
Carubv10010052m.g, Carubv10010146m.g, Carubv10010151m.g, Carubv10010202m.g, Carubv10010297m.g, Carubv10010383m.g, Carubv10010460m.g, Carubv10010522m.g, Carubv10010543m.g, Carubv10010559m.g, Carubv10010571m.g, Carubv10010588m.g, Carubv10010598m.g, Carubv10010931m.g, Carubv10010975m.g, Carubv10011061m.g, Carubv10011102m.g, Carubv10011110m.g, Carubv10011162m.g, Carubv10011167m.g, Carubv10011347m.g, Carubv10011394m.g, Carubv10011413m.g, Carubv10011417m.g, Carubv10011505m.g,
Carubv10011679m.g, Carubv10011733m.g, Carubv10011849m.g, Carubv10011938m.g, Carubv10011968m.g, Carubv10011970m.g, Carubv10012355m.g, Carubv10012387m.g, Carubv10012389m.g, Carubv10012440m.g, Carubv10012453m.g, Carubv10012492m.g, Carubv10012624m.g, Carubv10012806m.g, Carubv10012959m.g, Carubv10012998m.g, Carubv10013006m.g, Carubv10013007m.g, Carubv10013022m.g, Carubv10013024m.g, Carubv10013048m.g, Carubv10013086m.g, Carubv10013161m.g, Carubv10013210m.g, Carubv10013213m.g,
Carubv10013219m.g, Carubv10013295m.g, Carubv10013312m.g, Carubv10013340m.g, Carubv10013349m.g, Carubv10013448m.g, Carubv10013487m.g, Carubv10013565m.g, Carubv10013587m.g, Carubv10013641m.g, Carubv10013690m.g, Carubv10013729m.g, Carubv10013836m.g, Carubv10013853m.g, Carubv10013857m.g, Carubv10014026m.g, Carubv10014066m.g, Carubv10014121m.g, Carubv10014211m.g, Carubv10014289m.g, Carubv10014321m.g, Carubv10014342m.g, Carubv10014488m.g, Carubv10014557m.g, Carubv10014583m.g,
Carubv10014584m.g, Carubv10014598m.g, Carubv10014616m.g, Carubv10014749m.g, Carubv10014856m.g, Carubv10015018m.g, Carubv10015059m.g, Carubv10015078m.g, Carubv10015104m.g, Carubv10015112m.g, Carubv10015199m.g, Carubv10015206m.g, Carubv10015288m.g, Carubv10015321m.g, Carubv10015328m.g, Carubv10015331m.g, Carubv10015363m.g, Carubv10015412m.g, Carubv10015456m.g, Carubv10015472m.g, Carubv10015501m.g, Carubv10015692m.g, Carubv10015832m.g, Carubv10015867m.g, Carubv10015873m.g,
Carubv10015962m.g, Carubv10016082m.g, Carubv10016148m.g, Carubv10016338m.g, Carubv10016395m.g, Carubv10016564m.g, Carubv10016634m.g, Carubv10016808m.g, Carubv10016932m.g, Carubv10017436m.g, Carubv10017472m.g, Carubv10017705m.g, Carubv10017729m.g, Carubv10017732m.g, Carubv10017781m.g, Carubv10017909m.g, Carubv10017919m.g, Carubv10017946m.g, Carubv10017980m.g, Carubv10018067m.g, Carubv10018095m.g, Carubv10018101m.g, Carubv10018181m.g, Carubv10018227m.g, Carubv10018356m.g,
Carubv10018588m.g, Carubv10018682m.g, Carubv10018685m.g, Carubv10018735m.g, Carubv10018761m.g, Carubv10018901m.g, Carubv10018970m.g, Carubv10018991m.g, Carubv10019035m.g, Carubv10019247m.g, Carubv10019281m.g, Carubv10019339m.g, Carubv10019359m.g, Carubv10019394m.g, Carubv10019440m.g, Carubv10019496m.g, Carubv10019587m.g, Carubv10019599m.g, Carubv10019848m.g, Carubv10019936m.g, Carubv10019957m.g, Carubv10019962m.g, Carubv10020007m.g, Carubv10020012m.g, Carubv10020022m.g,
Carubv10020141m.g, Carubv10020297m.g, Carubv10020391m.g, Carubv10020432m.g, Carubv10020524m.g, Carubv10020539m.g, Carubv10020546m.g, Carubv10020611m.g, Carubv10020612m.g, Carubv10020668m.g, Carubv10020679m.g, Carubv10020786m.g, Carubv10020787m.g, Carubv10020834m.g, Carubv10021022m.g, Carubv10021029m.g, Carubv10021035m.g, Carubv10021088m.g, Carubv10021186m.g, Carubv10021228m.g, Carubv10021321m.g, Carubv10021388m.g, Carubv10021515m.g, Carubv10021700m.g, Carubv10021809m.g,
Carubv10021883m.g, Carubv10021957m.g, Carubv10022049m.g, Carubv10022214m.g, Carubv10022306m.g, Carubv10022320m.g, Carubv10022353m.g, Carubv10022416m.g, Carubv10022482m.g, Carubv10022559m.g, Carubv10022675m.g, Carubv10022685m.g, Carubv10022902m.g, Carubv10022911m.g, Carubv10023012m.g, Carubv10023027m.g, Carubv10023197m.g, Carubv10023207m.g, Carubv10023243m.g, Carubv10023317m.g, Carubv10023370m.g, Carubv10023453m.g, Carubv10023683m.g, Carubv10023769m.g, Carubv10023959m.g,
Carubv10023985m.g, Carubv10024140m.g, Carubv10024407m.g, Carubv10024411m.g, Carubv10024434m.g, Carubv10024477m.g, Carubv10024739m.g, Carubv10024833m.g, Carubv10024983m.g, Carubv10025033m.g, Carubv10025657m.g, Carubv10025749m.g, Carubv10025784m.g, Carubv10025856m.g, Carubv10026028m.g, Carubv10026035m.g, Carubv10026078m.g, Carubv10026207m.g, Carubv10026310m.g, Carubv10026360m.g, Carubv10026452m.g, Carubv10026519m.g, Carubv10026754m.g, Carubv10026817m.g, Carubv10026839m.g,
Carubv10026922m.g, Carubv10027001m.g, Carubv10027065m.g, Carubv10027149m.g, Carubv10027185m.g, Carubv10027195m.g, Carubv10027290m.g, Carubv10027345m.g, Carubv10027369m.g, Carubv10027437m.g, Carubv10027512m.g, Carubv10027550m.g, Carubv10027704m.g, Carubv10027752m.g, Carubv10027759m.g, Carubv10027811m.g, Carubv10027869m.g, Carubv10027890m.g, Carubv10028031m.g, Carubv10028073m.g, Carubv10028119m.g, Carubv10028173m.g, Carubv10028222m.g, Carubv10028367m.g, Carubv10028496m.g

Targets with a motif in a conserved element (417):
Carubv10013229m.g, Carubv10001174m.g, Carubv10007642m.g, Carubv10024323m.g, Carubv10009738m.g, Carubv10011564m.g, Carubv10000728m.g, Carubv10006809m.g, Carubv10017286m.g, Carubv10005760m.g, Carubv10012841m.g, Carubv10022979m.g, Carubv10001729m.g, Carubv10015451m.g, Carubv10014308m.g, Carubv10014962m.g, Carubv10026682m.g, Carubv10010893m.g, Carubv10005814m.g, Carubv10016709m.g, Carubv10001009m.g, Carubv10009218m.g, Carubv10011815m.g, Carubv10020775m.g, Carubv10008806m.g,
Carubv10016700m.g, Carubv10005235m.g, Carubv10026030m.g, Carubv10003242m.g, Carubv10000314m.g, Carubv10012617m.g, Carubv10016844m.g, Carubv10028283m.g, Carubv10004468m.g, Carubv10015895m.g, Carubv10009998m.g, Carubv10014974m.g, Carubv10006898m.g, Carubv10025873m.g, Carubv10016192m.g, Carubv10014344m.g, Carubv10021944m.g, Carubv10011301m.g, Carubv10018632m.g, Carubv10003262m.g, Carubv10001966m.g, Carubv10022178m.g, Carubv10002403m.g, Carubv10013788m.g, Carubv10014819m.g,
Carubv10025840m.g, Carubv10022246m.g, Carubv10019590m.g, Carubv10013121m.g, Carubv10018120m.g, Carubv10016608m.g, Carubv10006729m.g, Carubv10018816m.g, Carubv10022663m.g, Carubv10026370m.g, Carubv10002774m.g, Carubv10022759m.g, Carubv10024066m.g, Carubv10015407m.g, Carubv10008734m.g, Carubv10022809m.g, Carubv10026233m.g, Carubv10016239m.g, Carubv10015521m.g, Carubv10017394m.g, Carubv10022501m.g, Carubv10008728m.g, Carubv10012441m.g, Carubv10002192m.g, Carubv10008993m.g,
Carubv10018311m.g, Carubv10015336m.g, Carubv10009418m.g, Carubv10017638m.g, Carubv10001965m.g, Carubv10012955m.g, Carubv10028253m.g, Carubv10018204m.g, Carubv10005709m.g, Carubv10019779m.g, Carubv10001375m.g, Carubv10025754m.g, Carubv10027824m.g, Carubv10020658m.g, Carubv10025723m.g, Carubv10003875m.g, Carubv10000388m.g, Carubv10003676m.g, Carubv10014365m.g, Carubv10006971m.g, Carubv10008736m.g, Carubv10013779m.g, Carubv10008393m.g, Carubv10012358m.g, Carubv10023487m.g,
Carubv10006056m.g, Carubv10010355m.g, Carubv10014915m.g, Carubv10023206m.g, Carubv10018688m.g, Carubv10011374m.g, Carubv10016763m.g, Carubv10020185m.g, Carubv10022711m.g, Carubv10009282m.g, Carubv10017371m.g, Carubv10027664m.g, Carubv10018353m.g, Carubv10018606m.g, Carubv10013173m.g, Carubv10003155m.g, Carubv10012831m.g, Carubv10014666m.g, Carubv10028388m.g, Carubv10023070m.g, Carubv10006092m.g, Carubv10011910m.g, Carubv10001024m.g, Carubv10000205m.g, Carubv10021483m.g,
Carubv10014042m.g, Carubv10023582m.g, Carubv10022774m.g, Carubv10009903m.g, Carubv10009737m.g, Carubv10025189m.g, Carubv10002864m.g, Carubv10018255m.g, Carubv10017083m.g, Carubv10004859m.g, Carubv10004519m.g, Carubv10001746m.g, Carubv10009227m.g, Carubv10022831m.g, Carubv10010031m.g, Carubv10028436m.g, Carubv10013776m.g, Carubv10009603m.g, Carubv10008551m.g, Carubv10015771m.g, Carubv10010610m.g, Carubv10012971m.g, Carubv10000155m.g, Carubv10021047m.g, Carubv10018157m.g,
Carubv10017777m.g, Carubv10005788m.g, Carubv10026130m.g, Carubv10028142m.g, Carubv10014751m.g, Carubv10011620m.g, Carubv10018246m.g, Carubv10021935m.g, Carubv10023275m.g, Carubv10023557m.g, Carubv10010647m.g, Carubv10013622m.g, Carubv10022827m.g, Carubv10011107m.g, Carubv10022686m.g, Carubv10015814m.g, Carubv10004745m.g, Carubv10006154m.g, Carubv10017339m.g, Carubv10015283m.g, Carubv10020138m.g, Carubv10001463m.g, Carubv10014435m.g, Carubv10016013m.g, Carubv10017624m.g,
Carubv10015088m.g, Carubv10007070m.g, Carubv10028459m.g, Carubv10005083m.g, Carubv10018765m.g, Carubv10014692m.g, Carubv10023624m.g, Carubv10022532m.g, Carubv10003583m.g, Carubv10020190m.g, Carubv10021800m.g, Carubv10013754m.g, Carubv10024801m.g, Carubv10009832m.g, Carubv10022617m.g, Carubv10022575m.g, Carubv10017902m.g, Carubv10010719m.g, Carubv10022771m.g, Carubv10005701m.g, Carubv10017955m.g, Carubv10000336m.g, Carubv10000915m.g, Carubv10025408m.g, Carubv10001704m.g,
Carubv10027753m.g, Carubv10016315m.g, Carubv10018117m.g, Carubv10005571m.g, Carubv10013992m.g, Carubv10021981m.g, Carubv10001899m.g, Carubv10012448m.g, Carubv10013674m.g, Carubv10025917m.g, Carubv10028400m.g, Carubv10025755m.g, Carubv10021122m.g, Carubv10016369m.g, Carubv10009373m.g, Carubv10002143m.g, Carubv10005467m.g, Carubv10008328m.g, Carubv10017355m.g, Carubv10026910m.g, Carubv10009674m.g, Carubv10005624m.g, Carubv10023125m.g, Carubv10008371m.g, Carubv10027652m.g,
Carubv10009552m.g, Carubv10018512m.g, Carubv10026784m.g, Carubv10005498m.g, Carubv10023919m.g, Carubv10003640m.g, Carubv10004121m.g, Carubv10014236m.g, Carubv10020629m.g, Carubv10015513m.g, Carubv10027976m.g, Carubv10002249m.g, Carubv10014051m.g, Carubv10018143m.g, Carubv10005586m.g, Carubv10020680m.g, Carubv10011695m.g, Carubv10004258m.g, Carubv10020435m.g, Carubv10012869m.g, Carubv10012837m.g, Carubv10010474m.g, Carubv10005257m.g, Carubv10010298m.g, Carubv10010078m.g,
Carubv10003322m.g, Carubv10017774m.g, Carubv10005616m.g, Carubv10023215m.g, Carubv10023934m.g, Carubv10024002m.g, Carubv10028563m.g, Carubv10009726m.g, Carubv10004412m.g, Carubv10000899m.g, Carubv10005924m.g, Carubv10020354m.g, Carubv10011943m.g, Carubv10012335m.g, Carubv10001111m.g, Carubv10001791m.g, Carubv10009458m.g, Carubv10001711m.g, Carubv10000355m.g, Carubv10000044m.g, Carubv10009471m.g, Carubv10026556m.g, Carubv10016492m.g, Carubv10014076m.g, Carubv10020134m.g,
Carubv10004424m.g, Carubv10011099m.g, Carubv10028163m.g, Carubv10013600m.g, Carubv10024876m.g, Carubv10020473m.g, Carubv10024503m.g, Carubv10012073m.g, Carubv10016422m.g, Carubv10002790m.g, Carubv10023974m.g, Carubv10019571m.g, Carubv10007634m.g, Carubv10005353m.g, Carubv10023068m.g, Carubv10026006m.g, Carubv10009190m.g, Carubv10000488m.g, Carubv10009292m.g, Carubv10009162m.g, Carubv10008630m.g, Carubv10002025m.g, Carubv10009911m.g, Carubv10003094m.g, Carubv10014145m.g,
Carubv10027040m.g, Carubv10011762m.g, Carubv10009585m.g, Carubv10010412m.g, Carubv10000178m.g, Carubv10001758m.g, Carubv10005272m.g, Carubv10017541m.g, Carubv10000192m.g, Carubv10023162m.g, Carubv10007289m.g, Carubv10025232m.g, Carubv10020842m.g, Carubv10025663m.g, Carubv10012862m.g, Carubv10001017m.g, Carubv10026657m.g, Carubv10018773m.g, Carubv10019905m.g, Carubv10005838m.g, Carubv10022877m.g, Carubv10019656m.g, Carubv10026021m.g, Carubv10020284m.g, Carubv10000847m.g,
Carubv10005362m.g, Carubv10026974m.g, Carubv10023195m.g, Carubv10016601m.g, Carubv10008786m.g, Carubv10018028m.g, Carubv10010180m.g, Carubv10009734m.g, Carubv10003989m.g, Carubv10003108m.g, Carubv10020045m.g, Carubv10003045m.g, Carubv10003474m.g, Carubv10002467m.g, Carubv10027016m.g, Carubv10002750m.g, Carubv10025169m.g, Carubv10023608m.g, Carubv10008677m.g, Carubv10028000m.g, Carubv10026614m.g, Carubv10018719m.g, Carubv10001969m.g, Carubv10012292m.g, Carubv10017424m.g,
Carubv10023790m.g, Carubv10009543m.g, Carubv10017114m.g, Carubv10005056m.g, Carubv10012486m.g, Carubv10008920m.g, Carubv10022499m.g, Carubv10014609m.g, Carubv10027772m.g, Carubv10010073m.g, Carubv10019099m.g, Carubv10013632m.g, Carubv10025999m.g, Carubv10011780m.g, Carubv10022259m.g, Carubv10009662m.g, Carubv10004739m.g, Carubv10019042m.g, Carubv10000774m.g, Carubv10005665m.g, Carubv10026083m.g, Carubv10005098m.g, Carubv10022225m.g, Carubv10002584m.g, Carubv10010462m.g,
Carubv10020674m.g, Carubv10009183m.g, Carubv10005355m.g, Carubv10027495m.g, Carubv10011740m.g, Carubv10001087m.g, Carubv10012498m.g, Carubv10008160m.g, Carubv10018385m.g, Carubv10023524m.g, Carubv10025229m.g, Carubv10014589m.g, Carubv10019052m.g, Carubv10022021m.g, Carubv10018823m.g, Carubv10013994m.g, Carubv10023986m.g, Carubv10004578m.g, Carubv10007188m.g, Carubv10027393m.g, Carubv10009414m.g, Carubv10000788m.g, Carubv10011824m.g, Carubv10015636m.g, Carubv10024084m.g,
Carubv10015319m.g, Carubv10014932m.g, Carubv10019533m.g, Carubv10008991m.g, Carubv10009579m.g, Carubv10014368m.g, Carubv10001147m.g, Carubv10021666m.g, Carubv10010067m.g, Carubv10017609m.g, Carubv10011049m.g, Carubv10027359m.g, Carubv10020268m.g, Carubv10021371m.g, Carubv10020889m.g, Carubv10024332m.g, Carubv10021695m.g
